Organism: Phanerochaete carnosa HHB-10118-sp. Proteins placed by automatic annotation (unreviewed entries).

Sub-pathway: 2-hydroxy-3-oxobutyl phosphate from D-ribulose 5-phosphate
Step 1 of 1: 3,4-dihydroxy-2-butanone-4-phosphate synthase (EC 4.1.99.12). Genes: PHACADRAFT_105852 (K5WIQ5)
  D-ribulose 5-phosphate = (2S)-2-hydroxy-3-oxobutyl phosphate + formate + H(+) [RHEA:18457]

Sub-pathway: riboflavin from 2-hydroxy-3-oxobutyl phosphate and 5-amino-6-(D-ribitylamino)uracil
Step 1 of 2: 6,7-dimethyl-8-ribityllumazine synthase (EC 2.5.1.78). Genes: PHACADRAFT_255791 (K5W827)
  (2S)-2-hydroxy-3-oxobutyl phosphate + 5-amino-6-(D-ribitylamino)uracil = 6,7-dimethyl-8-(1-D-ribityl)lumazine + phosphate + 2 H2O + H(+) [RHEA:26152]

Pathway: riboflavin biosynthesis (cofactor biosynthesis) in Phanerochaete carnosa HHB-10118-sp.
